EMBL GEMs Streptomyces acidiscabies 84 104: Fatty acid activation
Organism: Streptomyces acidiscabies 84 104
6 reactions and 8 genes.
The model file names no subsystems; reactions are grouped by the subsystem or pathway that their identifiers have in BiGG, VMH, KEGG or MetaCyc, so a group may be only a fragment of its pathway.

- ATP + CoA + Hexadecanoate (n-C16:0) -> AMP + Palmitoyl-CoA (n-C16:0CoA) + Diphosphate in the cytosol. Fatty acid  CoA ligase  hexadecanoate (EC 6.2.1.3), encoded by ACSCB5_RS05595 [WP_010353113_1] or WP_010355220.1 or ACSCB5_RS39200 [WP_010357788_1] or ACSCB5_RS03120 [WP_010358039_1] or ACSCB5_RS16745 [WP_010358531_1] or WP_010358814.1 or WP_029184530.1 or WP_050987268.1.
- ATP + CoA + Hexadecenoate (n-C16:1) -> AMP + Hexadecenoyl-CoA (n-C16:1CoA) + Diphosphate in the cytosol. Fatty acid  CoA ligase  hexadecenoate, encoded by ACSCB5_RS05595 [WP_010353113_1] or WP_010355220.1 or ACSCB5_RS39200 [WP_010357788_1] or WP_029184530.1.
- ATP + CoA + Octadecanoate (n-C18:0) -> AMP + Diphosphate + Stearoyl-CoA (n-C18:0CoA) in the cytosol. Fatty acid  CoA ligase  octadecanoate (EC 6.2.1.3), encoded by WP_010355220.1.
- ATP + CoA + Octadecenoate (n-C18:1) -> AMP + Octadecenoyl-CoA (n-C18:1CoA) + Diphosphate in the cytosol. Fatty acid  CoA ligase  octadecenoate, encoded by ACSCB5_RS05595 [WP_010353113_1] or WP_010355220.1 or ACSCB5_RS39200 [WP_010357788_1] or WP_029184530.1.
- ATP + CoA + Arachidic acid -> AMP + Diphosphate + Arachidyl coenzyme A in the cytosol. Fatty-acid--CoA ligase, encoded by WP_010355220.1.
- ATP + CoA + Octanoate (n-C8:0) -> AMP + Octanoyl-CoA (n-C8:0CoA) + Diphosphate in the cytosol. Fatty-acid--CoA ligase (octanoate) (EC 6.2.1.3), encoded by WP_010355220.1 or WP_010358814.1 or WP_050987268.1.

Genes: ACSCB5_RS05595, WP_010355220.1, ACSCB5_RS39200, ACSCB5_RS03120, ACSCB5_RS16745, WP_010358814.1, WP_029184530.1, WP_050987268.1